One subsystem of EMBL GEMs Marinibacterium profundimaris 22II1 22F33, a genome-scale metabolic model of Marinibacterium profundimaris 22II1 22F33: 3 reactions and 2 genes.
The model file names no subsystems; reactions are grouped by the subsystem or pathway that their identifiers have in BiGG, VMH, KEGG or MetaCyc, so a group may be only a fragment of its pathway.

- H+ [extracellular space] + Ribitol [extracellular space] -> H+ [cytosol] + Ribitol [cytosol]. Ribitol transport in via proton symporter, no gene assigned.
- NAD+ + Ribitol <-> H+ + NADH + D-Ribulose in the cytosol. Ribitol dehydrogenase (EC 1.1.1.56), encoded by WP_088651333.1.
- ATP + D-Ribulose -> ADP + H+ + D-Ribulose 5-phosphate in the cytosol. RBK Dr (EC 2.7.1.16, 2.7.1.47), encoded by WP_088652034.1.

Subsystem: Pentose and glucuronate interconversions